Cell Envelope Biosynthesis in Paenibacillus beijingensis DSM 24997
Subsystem of EMBL GEMs Paenibacillus beijingensis DSM 24997, a genome-scale metabolic model of Paenibacillus beijingensis DSM 24997. It holds 105 reactions and 52 genes.
The model file names no subsystems; reactions are grouped by the subsystem or pathway that their identifiers have in BiGG, VMH, KEGG or MetaCyc, so a group may be only a fragment of its pathway.

1. 3-oxoacyl-[acyl-carrier-protein] reductase (n-C4:0) (3OAR40), EC 1.1.1.100
   Acetoacetyl-ACP + H+ + NADPH <=> (3R)-3-Hydroxyacyl-[acyl-carrier protein] + NADP+  (cytosol)
   Genes: WP_045670974.1 or WP_045671228.1 or WP_045671447.1 or WP_045673539.1 or WP_082083867.1

2. 3-hydroxyacyl-[acyl-carrier-protein] dehydratase (n-C4:0) (3HAD40), EC 4.2.1.58
   (3R)-3-Hydroxyacyl-[acyl-carrier protein] => But-2-enoyl-[acyl-carrier protein] + H2O  (cytosol)

3. Enoyl-[acyl-carrier-protein] reductase (NADH) (n-C4:0) (EAR40x), EC 2.3.1.-
   But-2-enoyl-[acyl-carrier protein] + H+ + NADH => Butyryl-ACP (n-C4:0ACP) + NAD+  (cytosol)

4. 3-oxoacyl-[acyl-carrier-protein] synthase (n-C6:0) (3OAS60), EC 2.3.1.86
   Butyryl-ACP (n-C4:0ACP) + H+ + Malonyl-[acyl-carrier protein] => 3-Oxohexanoyl-[acyl-carrier protein] + Acyl carrier protein + CO2  (cytosol)
   Genes: WP_045668790.1 or WP_045671952.1 or WP_045671956.1

5. 3-oxoacyl-[acyl-carrier-protein] reductase (n-C6:0) (3OAR60), EC 2.3.1.86
   3-Oxohexanoyl-[acyl-carrier protein] + H+ + NADPH <=> (R)-3-Hydroxyhexanoyl-[acyl-carrier protein] + NADP+  (cytosol)
   Genes: WP_045670974.1 or WP_045671228.1 or WP_045671447.1 or WP_045673539.1 or WP_082083867.1

6. 3-hydroxyacyl-[acyl-carrier-protein] dehydratase (n-C6:0) (3HAD60), EC 4.2.1.59
   (R)-3-Hydroxyhexanoyl-[acyl-carrier protein] => H2O + Trans-Hex-2-enoyl-[acyl-carrier protein]  (cytosol)

7. Enoyl-[acyl-carrier-protein] reductase (NADH) (n-C6:0) (EAR60x), EC 2.3.1.-
   H+ + NADH + Trans-Hex-2-enoyl-[acyl-carrier protein] => Hexanoyl-ACP (n-C6:0ACP) + NAD+  (cytosol)

8. 3-oxoacyl-[acyl-carrier-protein] synthase (n-C8:0) (3OAS80), EC 2.3.1.86
   H+ + Hexanoyl-ACP (n-C6:0ACP) + Malonyl-[acyl-carrier protein] => 3-Oxooctanoyl-[acyl-carrier protein] + Acyl carrier protein + CO2  (cytosol)
   Genes: WP_045668790.1 or WP_045671952.1 or WP_045671956.1

9. 3-oxoacyl-[acyl-carrier-protein] reductase (n-C8:0) (3OAR80), EC 2.3.1.86
   3-Oxooctanoyl-[acyl-carrier protein] + H+ + NADPH <=> (R)-3-Hydroxyoctanoyl-[acyl-carrier protein] + NADP+  (cytosol)
   Genes: WP_045670974.1 or WP_045671228.1 or WP_045671447.1 or WP_045673539.1 or WP_082083867.1

10. Acyl-[acyl-carrier-protein] synthetase (n-C14:0) (AACPS1), EC 6.2.1.20
   Acyl carrier protein + ATP + Tetradecanoate (n-C14:0) => AMP + Myristoyl-ACP (n-C14:0ACP) + Diphosphate  (cytosol)

11. 3-oxoacyl-[acyl-carrier-protein] synthase (n-C16:0) (3OAS160), EC 2.3.1.86
   H+ + Malonyl-[acyl-carrier protein] + Myristoyl-ACP (n-C14:0ACP) => 3-Oxohexadecanoyl-[acyl-carrier protein] + Acyl carrier protein + CO2  (cytosol)
   Genes: WP_045668790.1 or WP_045671952.1 or WP_045671956.1

12. 3-oxoacyl-[acyl-carrier-protein] reductase (n-C16:0) (3OAR160), EC 2.3.1.86
   3-Oxohexadecanoyl-[acyl-carrier protein] + H+ + NADPH <=> R-3-hydroxypalmitoyl-[acyl-carrier protein] + NADP+  (cytosol)
   Genes: WP_045670974.1 or WP_045671228.1 or WP_045671447.1 or WP_045673539.1 or WP_082083867.1

13. 3-hydroxyacyl-[acyl-carrier-protein] dehydratase (n-C16:0) (3HAD160), EC 4.2.1.59
   R-3-hydroxypalmitoyl-[acyl-carrier protein] => H2O + Trans-Hexadec-2-enoyl-[acyl-carrier protein]  (cytosol)

14. Enoyl-[acyl-carrier-protein] reductase (NADH) (n-C16:0) (EAR160x), EC 1.3.1.9
   H+ + NADH + Trans-Hexadec-2-enoyl-[acyl-carrier protein] => NAD+ + Palmitoyl-ACP (n-C16:0ACP)  (cytosol)

15. 3-oxoacyl-[acyl-carrier-protein] synthase (n-C18:0) (3OAS180), EC 2.3.1.41
   H+ + Malonyl-[acyl-carrier protein] + Palmitoyl-ACP (n-C16:0ACP) => 3-Oxooctadecanoyl-[acyl-carrier protein] + Acyl carrier protein + CO2  (cytosol)
   Genes: WP_045668790.1 or WP_045671952.1 or WP_045671956.1

16. 3-oxoacyl-[acyl-carrier-protein] reductase (n-C18:0) (3OAR180), EC 1.1.1.100
   3-Oxooctadecanoyl-[acyl-carrier protein] + H+ + NADPH <=> (R)-3-Hydroxyoctadecanoyl-[acyl-carrier protein] + NADP+  (cytosol)
   Genes: WP_045670974.1 or WP_045671228.1 or WP_045671447.1 or WP_045673539.1 or WP_082083867.1

17. 3-hydroxyacyl-[acyl-carrier-protein] dehydratase (n-C18:0) (3HAD180), EC 4.2.1.61
   (R)-3-Hydroxyoctadecanoyl-[acyl-carrier protein] => H2O + Trans-octadec-2-enoyl-[acyl-carrier protein]  (cytosol)

18. Enoyl-[acyl-carrier-protein] reductase (NADH) (n-C18:0) (EAR180x), EC 1.3.1.9
   H+ + NADH + Trans-octadec-2-enoyl-[acyl-carrier protein] => NAD+ + Octadecanoyl-ACP (n-C18:0ACP)  (cytosol)

19. Acyl-[acyl-carrier-protein] synthetase  (n-C16:1) (AACPS4)
   Acyl carrier protein + ATP + Hexadecenoate (n-C16:1) => AMP + Cis-hexadec-9-enoyl-[acyl-carrier protein] (n-C16:1) + Diphosphate  (cytosol)

20. 3-oxoacyl-[acyl-carrier-protein] synthase (n-C18:1) (3OAS181), EC 2.3.1.179
   H+ + Cis-hexadec-9-enoyl-[acyl-carrier protein] (n-C16:1) + Malonyl-[acyl-carrier protein] => 3-oxo-cis-vacc-11-enoyl-[acyl-carrier protein] + Acyl carrier protein + CO2  (cytosol)
   Genes: WP_045668790.1 or WP_045671952.1 or WP_045671956.1

21. 3-oxoacyl-[acyl-carrier-protein] reductase (n-C18:1) (3OAR181), EC 1.1.1.100
   3-oxo-cis-vacc-11-enoyl-[acyl-carrier protein] + H+ + NADPH => (R)-3-hydroxy-cis-vacc-11-enoyl-[acyl-carrier protein] + NADP+  (cytosol)
   Genes: WP_045670974.1 or WP_045671228.1 or WP_045671447.1 or WP_045673539.1 or WP_082083867.1

22. 3-hydroxyacyl-[acyl-carrier-protein] dehydratase (n-C18:1) (3HAD181), EC 4.2.1.61
   (R)-3-hydroxy-cis-vacc-11-enoyl-[acyl-carrier protein] => H2O + Trans-3-cis-11-vacceoyl-[acyl-carrier protein]  (cytosol)

23. Enoyl-[acyl-carrier-protein] reductase (NADPH) (n-C18:1) (EAR181y), EC 1.3.1.10
   H+ + NADPH + Trans-3-cis-11-vacceoyl-[acyl-carrier protein] => NADP+ + Cis-octadec-11-enoyl-[acyl-carrier protein] (n-C18:1)  (cytosol)

24. Acyl-[acyl-carrier-protein] synthetase  (n-C8:0) (AACPS9), EC 6.2.1.
   Acyl carrier protein + ATP + Octanoate (n-C8:0) => AMP + Octanoyl-ACP (n-C8:0ACP) + Diphosphate  (cytosol)

25. 3-oxoacyl-[acyl-carrier-protein] synthase (n-C10:0) (3OAS100), EC 2.3.1.86
   H+ + Malonyl-[acyl-carrier protein] + Octanoyl-ACP (n-C8:0ACP) => 3-Oxodecanoyl-[acyl-carrier protein] + Acyl carrier protein + CO2  (cytosol)
   Genes: WP_045668790.1 or WP_045671952.1 or WP_045671956.1

26. 3-oxoacyl-[acyl-carrier-protein] reductase (n-C10:0) (3OAR100), EC 2.3.1.86
   3-Oxodecanoyl-[acyl-carrier protein] + H+ + NADPH <=> (R)-3-Hydroxydecanoyl-[acyl-carrier protein] + NADP+  (cytosol)
   Genes: WP_045670974.1 or WP_045671228.1 or WP_045671447.1 or WP_045673539.1 or WP_082083867.1

27. 3-hydroxyacyl-[acyl-carrier-protein] dehydratase (n-C10:0) (3HAD100), EC 4.2.1.59
   (R)-3-Hydroxydecanoyl-[acyl-carrier protein] => H2O + Trans-Dec-2-enoyl-[acyl-carrier protein]  (cytosol)

28. Enoyl-[acyl-carrier-protein] reductase (NADPH) (n-C10:0) (EAR100y), EC 2.3.1.86
   H+ + NADPH + Trans-Dec-2-enoyl-[acyl-carrier protein] => Decanoyl-ACP (n-C10:0ACP) + NADP+  (cytosol)

29. 3-oxoacyl-[acyl-carrier-protein] synthase (n-C12:0) (3OAS120), EC 2.3.1.86
   Decanoyl-ACP (n-C10:0ACP) + H+ + Malonyl-[acyl-carrier protein] => 3-Oxododecanoyl-[acyl-carrier protein] + Acyl carrier protein + CO2  (cytosol)
   Genes: WP_045668790.1 or WP_045671952.1 or WP_045671956.1

30. 3-oxoacyl-[acyl-carrier-protein] reductase (n-C12:0) (3OAR120), EC 2.3.1.86
   3-Oxododecanoyl-[acyl-carrier protein] + H+ + NADPH <=> (R)-3-Hydroxydodecanoyl-[acyl-carrier protein] + NADP+  (cytosol)
   Genes: WP_045670974.1 or WP_045671228.1 or WP_045671447.1 or WP_045673539.1 or WP_082083867.1

31. Trans-2-decenoyl-ACP isomerase (T2DECAI)
   Trans-Dec-2-enoyl-[acyl-carrier protein] <=> Cis-dec-3-enoyl-[acyl-carrier protein] (n-C10:1)  (cytosol)

32. 3-oxoacyl-[acyl-carrier-protein] synthase (n-C12:1) (3OAS121), EC 2.3.1.41
   Cis-dec-3-enoyl-[acyl-carrier protein] (n-C10:1) + H+ + Malonyl-[acyl-carrier protein] => 3-oxo-cis-dodec-5-enoyl-[acyl-carrier protein] + Acyl carrier protein + CO2  (cytosol)
   Genes: WP_045671952.1 or WP_045671956.1

33. 3-oxoacyl-[acyl-carrier-protein] reductase (n-C12:1) (3OAR121), EC 1.1.1.100
   3-oxo-cis-dodec-5-enoyl-[acyl-carrier protein] + H+ + NADPH => (R)-3-hydroxy-cis-dodec-5-enoyl-[acyl-carrier protein] + NADP+  (cytosol)
   Genes: WP_045670974.1 or WP_045671228.1 or WP_045671447.1 or WP_045673539.1 or WP_082083867.1

34. 3-hydroxyacyl-[acyl-carrier-protein] dehydratase (n-C12:1) (3HAD121), EC 4.2.1.61
   (R)-3-hydroxy-cis-dodec-5-enoyl-[acyl-carrier protein] => H2O + Trans-3-cis-5-dodecenoyl-[acyl-carrier protein]  (cytosol)

35. Enoyl-[acyl-carrier-protein] reductase (NADPH) (n-C12:1) (EAR121y), EC 1.3.1.10
   H+ + NADPH + Trans-3-cis-5-dodecenoyl-[acyl-carrier protein] => Cis-dodec-5-enoyl-[acyl-carrier protein] (n-C12:1) + NADP+  (cytosol)

36. 3-oxoacyl-[acyl-carrier-protein] synthase (n-C14:1) (3OAS141), EC 2.3.1.41
   Cis-dodec-5-enoyl-[acyl-carrier protein] (n-C12:1) + H+ + Malonyl-[acyl-carrier protein] => 3-oxo-cis-myristol-7-eoyl-[acyl-carrier protein] + Acyl carrier protein + CO2  (cytosol)
   Genes: WP_045671952.1 or WP_045671956.1

37. 3-oxoacyl-[acyl-carrier-protein] reductase (n-C14:1) (3OAR141), EC 1.1.1.100
   3-oxo-cis-myristol-7-eoyl-[acyl-carrier protein] + H+ + NADPH => (R)-3-hydroxy-cis-myristol-7-eoyl-[acyl-carrier protein] + NADP+  (cytosol)
   Genes: WP_045670974.1 or WP_045671228.1 or WP_045671447.1 or WP_045673539.1 or WP_082083867.1

38. 3-hydroxyacyl-[acyl-carrier-protein] dehydratase (n-C14:1) (3HAD141), EC 4.2.1.61
   (R)-3-hydroxy-cis-myristol-7-eoyl-[acyl-carrier protein] => H2O + Trans-3-cis-7-myristoleoyl-[acyl-carrier protein]  (cytosol)

39. Enoyl-[acyl-carrier-protein] reductase (NADPH) (n-C14:1) (EAR141y), EC 1.3.1.10
   H+ + NADPH + Trans-3-cis-7-myristoleoyl-[acyl-carrier protein] => NADP+ + Cis-tetradec-7-enoyl-[acyl-carrier protein] (n-C14:1)  (cytosol)

40. 3-oxoacyl-[acyl-carrier-protein] synthase (n-C16:1) (3OAS161), EC 2.3.1.41
   H+ + Malonyl-[acyl-carrier protein] + Cis-tetradec-7-enoyl-[acyl-carrier protein] (n-C14:1) => 3-oxo-cis-palm-9-eoyl-[acyl-carrier protein] + Acyl carrier protein + CO2  (cytosol)
   Genes: WP_045671952.1 or WP_045671956.1

41. 3-oxoacyl-[acyl-carrier-protein] reductase (n-C16:1) (3OAR161), EC 1.1.1.100
   3-oxo-cis-palm-9-eoyl-[acyl-carrier protein] + H+ + NADPH => (R)-3-hydroxy-cis-palm-9-eoyl-[acyl-carrier protein] + NADP+  (cytosol)
   Genes: WP_045670974.1 or WP_045671228.1 or WP_045671447.1 or WP_045673539.1 or WP_082083867.1

42. 3-hydroxyacyl-[acyl-carrier-protein] dehydratase (n-C16:1) (3HAD161), EC 4.2.1.61
   (R)-3-hydroxy-cis-palm-9-eoyl-[acyl-carrier protein] => H2O + Trans-3-cis-9-palmitoleoyl-[acyl-carrier protein]  (cytosol)

43. Enoyl-[acyl-carrier-protein] reductase (NADPH) (n-C16:1) (EAR161y), EC 1.3.1.10
   H+ + NADPH + Trans-3-cis-9-palmitoleoyl-[acyl-carrier protein] => Cis-hexadec-9-enoyl-[acyl-carrier protein] (n-C16:1) + NADP+  (cytosol)

44. Enoyl-[acyl-carrier-protein] reductase (NADPH) (n-C6:0) (EAR60y), EC 2.3.1.86
   H+ + NADPH + Trans-Hex-2-enoyl-[acyl-carrier protein] => Hexanoyl-ACP (n-C6:0ACP) + NADP+  (cytosol)

45. 3-oxoacyl-[acyl-carrier-protein] synthase (n-C14:0) (3OAS140), EC 2.3.1.86
   Dodecanoyl-ACP (n-C12:0ACP) + H+ + Malonyl-[acyl-carrier protein] => 3-Oxotetradecanoyl-[acyl-carrier protein] + Acyl carrier protein + CO2  (cytosol)
   Genes: WP_045668790.1 or WP_045671952.1 or WP_045671956.1

46. 3-oxoacyl-[acyl-carrier-protein] reductase (n-C14:0) (3OAR140), EC 2.3.1.86
   3-Oxotetradecanoyl-[acyl-carrier protein] + H+ + NADPH <=> (R)-3-Hydroxytetradecanoyl-[acyl-carrier protein] + NADP+  (cytosol)
   Genes: WP_045670974.1 or WP_045671228.1 or WP_045671447.1 or WP_045673539.1 or WP_082083867.1

47. D-alanine-D-alanine ligase (reversible) (ALAALAr), EC 6.3.2.4
   2 D-Alanine + ATP <=> ADP + D-Alanyl-D-alanine + H+ + Phosphate  (cytosol)
   Genes: WP_045668944.1 or WP_045669826.1

48. UDP-N-acetylmuramoyl-L-alanyl-D-glutamyl-meso-2,6-diaminopimeloyl-D-alanyl-D-alanine synthetase (UGMDDS), EC 6.3.2.10
   D-Alanyl-D-alanine + ATP + UDP-N-acetylmuramoyl-L-alanyl-D-gamma-glutamyl-meso-2,6-diaminopimelate => ADP + H+ + Phosphate + UDP-N-acetylmuramoyl-L-alanyl-D-glutamyl-meso-2,6-diaminopimeloyl-D-alanyl-D-alanine  (cytosol)
   Genes: WP_045670281.1 or WP_045671792.1

49. Phospho-N-acetylmuramoyl-pentapeptide-transferase (meso-2,6-diaminopimelate) (PAPPT3), EC 2.7.8.13
   Undecaprenyl phosphate + UDP-N-acetylmuramoyl-L-alanyl-D-glutamyl-meso-2,6-diaminopimeloyl-D-alanyl-D-alanine => Undecaprenyl-diphospho-N-acetylmuramoyl-L-alanyl-D-glutamyl-meso-2,6-diaminopimeloyl-D-alanyl-D-alanine + UMP  (cytosol)
   Genes: WP_045671793.1

50. UDP-N-acetylglucosamine-N-acetylmuramyl-(pentapeptide)pyrophosphoryl-undecaprenol N-acetylglucosamine transferase (UAGPT3), EC 2.4.1.227
   UDP-N-acetyl-D-glucosamine + Undecaprenyl-diphospho-N-acetylmuramoyl-L-alanyl-D-glutamyl-meso-2,6-diaminopimeloyl-D-alanyl-D-alanine => H+ + Undecaprenyl-diphospho-N-acetylmuramoyl-(N-acetylglucosamine)-L-ala-D-glu-meso-2,6-diaminopimeloyl-D-ala-D-ala + UDP  (cytosol)
   Genes: WP_045669424.1 or WP_045671054.1 or WP_045671796.1

51. PBP substrate translocator (UAAGMDt)
   Undecaprenyl-diphospho-N-acetylmuramoyl-(N-acetylglucosamine)-L-ala-D-glu-meso-2,6-diaminopimeloyl-D-ala-D-ala [cytosol] <=> Undecaprenyl-diphospho-N-acetylmuramoyl-(N-acetylglucosamine)-L-ala-D-glu-meso-2,6-diaminopimeloyl-D-ala-D-ala [extracellular space]

52. Murein polymerizing transglycosylase 2 (three linked units) (MPTG2ex)
   Two linked disacharide pentapeptide murein units (uncrosslinked, middle of chain) + Undecaprenyl-diphospho-N-acetylmuramoyl-(N-acetylglucosamine)-L-ala-D-glu-meso-2,6-diaminopimeloyl-D-ala-D-ala => H+ + Three linked disacharide pentapeptide murein units (uncrosslinked, middle of chain) + Undecaprenyl diphosphate  (extracellular space)
   Genes: WP_045669388.1

53. Murein crosslinking transpeptidase 1A:(A2pm->D-ala) (periplasm) (MCTP2Aex)
   Three linked disacharide pentapeptide murein units (uncrosslinked, middle of chain) => 2 D-Alanine + Three disacharide linked murein units (pentapeptide crosslinked tetrapeptide (A2pm->D-ala) tetrapeptide corsslinked tetrapeptide (A2pm->D-ala)) (middle of chain)  (extracellular space)
   Genes: WP_045669388.1

54. Murein D,D-carboxypeptidase (murein5px4px4p) (periplasm) (MDDCP2ex), EC 3.4.16.4
   H2O + Three disacharide linked murein units (pentapeptide crosslinked tetrapeptide (A2pm->D-ala) tetrapeptide corsslinked tetrapeptide (A2pm->D-ala)) (middle of chain) => D-Alanine + Three disacharide linked murein units (tetrapeptide crosslinked tetrapeptide (A2pm->D-ala) & tetrapeptide corsslinked tetrapeptide (A2pm->D-ala)) (middle of chain)  (extracellular space)
   Genes: WP_082084130.1

55. Murein polymerizing transglycosylase (MPTGex)
   2 Undecaprenyl-diphospho-N-acetylmuramoyl-(N-acetylglucosamine)-L-ala-D-glu-meso-2,6-diaminopimeloyl-D-ala-D-ala => 2 H+ + Two linked disacharide pentapeptide murein units (uncrosslinked, middle of chain) + 2 Undecaprenyl diphosphate  (extracellular space)
   Genes: WP_045669388.1

56. Murein crosslinking transpeptidase 1A:(A2pm->D-ala) (periplasm) (MCTP1Aex)
   Two linked disacharide pentapeptide murein units (uncrosslinked, middle of chain) => D-Alanine + Two disacharide linked murein units, pentapeptide crosslinked tetrapeptide (A2pm->D-ala) (middle of chain)  (extracellular space)
   Genes: WP_045669388.1

57. Murein D,D-carboxypeptidase (murein5px4p) (periplasm) (MDDCP1ex), EC 3.4.16.4
   H2O + Two disacharide linked murein units, pentapeptide crosslinked tetrapeptide (A2pm->D-ala) (middle of chain) => D-Alanine + Two disacharide linked murein units, tetrapeptide corsslinked tetrapeptide (A2pm->D-ala) (middle of chain)  (extracellular space)
   Genes: WP_082084130.1

58. Murein crosslinking transpeptidase 1B:(A2pm->A2pm) (periplasm) (MCTP1Bex)
   Two linked disacharide pentapeptide murein units (uncrosslinked, middle of chain) => D-Alanyl-D-alanine + Two disacharide linked murein units, pentapeptide corsslinked tripeptide (A2pm->A2pm) (middle of chain)  (extracellular space)
   Genes: WP_045669388.1

59. Murein D,D-carboxypeptidase (murein5p5p) (periplasm) (MDDCP3ex), EC 3.4.16.4
   H2O + Two linked disacharide pentapeptide murein units (uncrosslinked, middle of chain) => D-Alanine + Two linked disacharide pentapeptide and tetrapeptide murein units (uncrosslinked, middle of chain)  (extracellular space)
   Genes: WP_082084130.1

60. Murein D,D-carboxypeptidase (murein5p4p) (periplasm) (MDDCP4ex), EC 3.4.16.4
   H2O + Two linked disacharide pentapeptide and tetrapeptide murein units (uncrosslinked, middle of chain) => D-Alanine + Two linked disacharide tetrapeptide murein units (uncrosslinked, middle of chain)  (extracellular space)
   Genes: WP_082084130.1

61. Ethanolamine ammonia-lyase (ETHAAL), EC 4.3.1.7
   Ethanolamine => Acetaldehyde + Ammonium  (cytosol)
   Genes: WP_045670631.1 and WP_045670632.1

62. Fatty-acid-CoA ligase (decanoate transport via vectoral Co-A coupling) (FACOAL100t2pp)
   ATP [cytosol] + CoA [cytosol] + Decanoate (n-C10:0) [periplasm] + H+ [periplasm] => AMP [cytosol] + Decanoyl-CoA (n-C10:0CoA) [cytosol] + H+ [cytosol] + Diphosphate [cytosol]
   Genes: WP_045669282.1 or WP_045672368.1

63. Fatty-acid-CoA ligase (dodecanoate transport via vectoral Co-A coupling) (FACOAL120t2pp)
   ATP [cytosol] + CoA [cytosol] + Dodecanoate (n-C12:0) [periplasm] + H+ [periplasm] => AMP [cytosol] + Dodecanoyl-CoA (n-C12:0CoA) [cytosol] + H+ [cytosol] + Diphosphate [cytosol]
   Genes: WP_045669282.1 or WP_045672368.1

64. Fatty-acid-CoA ligase (tetradecanoate transport via vectoral Co-A coupling) (FACOAL140t2pp)
   ATP [cytosol] + CoA [cytosol] + H+ [periplasm] + Tetradecanoate (n-C14:0) [periplasm] => AMP [cytosol] + H+ [cytosol] + Diphosphate [cytosol] + Tetradecanoyl-CoA (n-C14:0CoA) [cytosol]
   Genes: WP_045669282.1 or WP_045672368.1

65. Fatty-acid-CoA thioesterase (tetradecanoate) (FACOAE140), EC 3.1.2.2
   H2O + Tetradecanoyl-CoA (n-C14:0CoA) => CoA + H+ + Tetradecanoate (n-C14:0)  (cytosol)
   Genes: WP_045671276.1

66. Fatty-acid-CoA ligase (tetradecenoate transport via vectoral Co-A coupling) (FACOAL141t2pp)
   ATP [cytosol] + CoA [cytosol] + H+ [periplasm] + Tetradecenoate (n-C14:1) [periplasm] => AMP [cytosol] + H+ [cytosol] + Diphosphate [cytosol] + Tetradecenoyl-CoA (n-C14:1CoA) [cytosol]
   Genes: WP_045669282.1 or WP_045672368.1

67. Fatty-acid-CoA ligase (hexadecanoate transport via vectoral Co-A coupling) (FACOAL160t2pp)
   ATP [cytosol] + CoA [cytosol] + H+ [periplasm] + Hexadecanoate (n-C16:0) [periplasm] => AMP [cytosol] + H+ [cytosol] + Palmitoyl-CoA (n-C16:0CoA) [cytosol] + Diphosphate [cytosol]
   Genes: WP_045669282.1 or WP_045672368.1

68. Fatty-acid-CoA thioesterase (hexadecanoate) (FACOAE160), EC 3.1.2.22
   H2O + Palmitoyl-CoA (n-C16:0CoA) => CoA + H+ + Hexadecanoate (n-C16:0)  (cytosol)
   Genes: WP_045671276.1

69. Fatty-acid-CoA ligase (hexadecenoate transport via vectoral Co-A coupling) (FACOAL161t2pp)
   ATP [cytosol] + CoA [cytosol] + H+ [periplasm] + Hexadecenoate (n-C16:1) [periplasm] => AMP [cytosol] + H+ [cytosol] + Hexadecenoyl-CoA (n-C16:1CoA) [cytosol] + Diphosphate [cytosol]
   Genes: WP_045669282.1 or WP_045672368.1

70. Fatty-acid-CoA thioesterase (hexadecenoate) (FACOAE161)
   H2O + Hexadecenoyl-CoA (n-C16:1CoA) => CoA + H+ + Hexadecenoate (n-C16:1)  (cytosol)
   Genes: WP_045671276.1

71. Fatty-acid-CoA ligase (octadecanoate transport via vectoral Co-A coupling) (FACOAL180t2pp)
   ATP [cytosol] + CoA [cytosol] + H+ [periplasm] + Octadecanoate (n-C18:0) [periplasm] => AMP [cytosol] + H+ [cytosol] + Diphosphate [cytosol] + Stearoyl-CoA (n-C18:0CoA) [cytosol]
   Genes: WP_045669282.1 or WP_045672368.1

72. Fatty-acid-CoA ligase (octadecenoate transport via vectoral Co-A coupling) (FACOAL181t2pp)
   ATP [cytosol] + CoA [cytosol] + H+ [periplasm] + Octadecenoate (n-C18:1) [periplasm] => AMP [cytosol] + H+ [cytosol] + Octadecenoyl-CoA (n-C18:1CoA) [cytosol] + Diphosphate [cytosol]
   Genes: WP_045669282.1 or WP_045672368.1

73. Fatty-acid-CoA ligase (hexanoate transport via vectoral Co-A coupling) (FACOAL60t2pp)
   ATP [cytosol] + CoA [cytosol] + H+ [periplasm] + Hexanoate (n-C6:0) [periplasm] => AMP [cytosol] + H+ [cytosol] + Hexanoyl-CoA (n-C6:0CoA) [cytosol] + Diphosphate [cytosol]
   Genes: WP_045669282.1 or WP_045672368.1

74. Fatty-acid-CoA ligase (octanoate transport via vectoral Co-A coupling) (FACOAL80t2pp)
   ATP [cytosol] + CoA [cytosol] + H+ [periplasm] + Octanoate (n-C8:0) [periplasm] => AMP [cytosol] + H+ [cytosol] + Octanoyl-CoA (n-C8:0CoA) [cytosol] + Diphosphate [cytosol]
   Genes: WP_045669282.1 or WP_045672368.1

75. Fatty-acid-CoA thioesterase (octanoate) (FACOAE80)
   H2O + Octanoyl-CoA (n-C8:0CoA) => CoA + H+ + Octanoate (n-C8:0)  (cytosol)

76. Glucosamine-1-phosphate N-acetyltransferase (G1PACT), EC 2.3.1.157
   Acetyl-CoA + D-Glucosamine 1-phosphate => N-Acetyl-D-glucosamine 1-phosphate + CoA + H+  (cytosol)
   Genes: WP_045673171.1

77. UDP-N-acetylglucosamine diphosphorylase (UAGDP), EC 2.7.7.23
   N-Acetyl-D-glucosamine 1-phosphate + H+ + UTP => Diphosphate + UDP-N-acetyl-D-glucosamine  (cytosol)
   Genes: WP_045673171.1

78. UDP-N-acetylglucosamine 1-carboxyvinyltransferase (UAGCVT), EC 2.5.1.7
   Phosphoenolpyruvate + UDP-N-acetyl-D-glucosamine => Phosphate + UDP-N-acetyl-3-O-(1-carboxyvinyl)-D-glucosamine  (cytosol)
   Genes: WP_045669986.1 or WP_045670435.1 or WP_045671798.1

79. UDP-N-acetylenolpyruvoylglucosamine reductase (UAPGR), EC 1.3.1.98
   H+ + NADPH + UDP-N-acetyl-3-O-(1-carboxyvinyl)-D-glucosamine => NADP+ + UDP-N-acetylmuramate  (cytosol)
   Genes: WP_045671797.1

80. UDP-N-acetylmuramoyl-L-alanine synthetase (UAMAS), EC 6.3.2.8
   L-Alanine + ATP + UDP-N-acetylmuramate => ADP + H+ + Phosphate + UDP-N-acetylmuramoyl-L-alanine  (cytosol)
   Genes: WP_045671482.1

81. UDP-N-acetylmuramoyl-L-alanyl-D-glutamate synthetase (UAMAGS), EC 6.3.2.9
   ATP + D-Glutamate + UDP-N-acetylmuramoyl-L-alanine => ADP + H+ + Phosphate + UDP-N-acetylmuramoyl-L-alanyl-D-glutamate  (cytosol)
   Genes: WP_045671794.1

82. UDP-N-acetylmuramoyl-L-alanyl-D-glutamyl-meso-2,6-diaminopimelate synthetase (UAAGDS), EC 6.3.2.13
   Meso-2,6-Diaminoheptanedioate + ATP + UDP-N-acetylmuramoyl-L-alanyl-D-glutamate => ADP + H+ + Phosphate + UDP-N-acetylmuramoyl-L-alanyl-D-gamma-glutamyl-meso-2,6-diaminopimelate  (cytosol)
   Genes: WP_045671791.1

83. Alpha-D-glucose cytidylyltransferase (G1PCTYT), EC 2.7.7.33
   CTP + D-Glucose 1-phosphate + H+ <=> Diphosphate + CDP-glucose  (cytosol)
   Genes: WP_045673024.1

84. CDP glucose 4 6 dehydratase (CDPGLC46DH), EC 4.2.1.45
   CDP-glucose => H2O + CDP-4-dehydro-6-deoxy-D-glucose  (cytosol)

85. CDP 4 dehydro 6 deoxyglucose reductase (CDP4D6DGLCRx)
   H+ + NADH + CDP-4-dehydro-6-deoxy-D-glucose => H2O + NAD+ + CDP-4-dehydro-3-6-dideoxy-D-glucose  (cytosol)

86. CDP abequose synthase (CDPABEQS)
   H+ + NADH + CDP-4-dehydro-3-6-dideoxy-D-glucose => NAD+ + CDP-abequose  (cytosol)

87. Abequosyl transferase (UDCPAT)
   CDP-abequose + Undecaprenyl diphosphate galactose-rhamnose-mannose => CDP + H+ + Undecaprenyl diphosphate galactose-rhamnose-mannose-abequose  (cytosol)

88. O-antigen Acetyl-Transferase (OACT)
   Acetyl-CoA + Undecaprenyl diphosphate galactose-rhamnose-mannose-abequose => CoA + Undecaprenyl diphosphate galactose-rhamnose-mannose-abequose-acetyl  (cytosol)

89. Glucose-1-phosphate thymidylyltransferase (G1PTT), EC 2.7.7.24
   DTTP + D-Glucose 1-phosphate + H+ => DTDPglucose + Diphosphate  (cytosol)
   Genes: WP_045670031.1 or WP_045672135.1 or WP_045673024.1

90. DTDPglucose 4,6-dehydratase (TDPGDH), EC 4.2.1.46
   DTDPglucose => DTDP-4-dehydro-6-deoxy-D-glucose + H2O  (cytosol)
   Genes: WP_045669628.1 or WP_045670029.1 or WP_045671453.1

91. DTDP-4-dehydrorhamnose 3,5-epimerase (TDPDRE), EC 5.1.3.13
   DTDP-4-dehydro-6-deoxy-D-glucose => DTDP-4-dehydro-6-deoxy-L-mannose  (cytosol)
   Genes: WP_045669629.1 or WP_045670030.1

92. DTDP-4-dehydrorhamnose reductase (TDPDRR), EC 1.1.1.133
   DTDP-4-dehydro-6-deoxy-L-mannose + H+ + NADPH => DTDP-L-rhamnose + NADP+  (cytosol)
   Genes: WP_045670028.1

93. Rhamnosyl transferase (UDCPRT)
   DTDP-L-rhamnose + Undecaprenyl diphosphate galactose => DTDP + H+ + Undecaprenyl diphosphate galactose-rhamnose  (cytosol)

94. Mannosyl transferase (UDCPMT)
   GDP-D-mannose + Undecaprenyl diphosphate galactose-rhamnose => GDP + H+ + Undecaprenyl diphosphate galactose-rhamnose-mannose  (cytosol)

95. UTP-glucose-1-phosphate uridylyltransferase (irreversible) (GALUi), EC 2.7.7.9
   D-Glucose 1-phosphate + H+ + UTP => Diphosphate + UDPglucose  (cytosol)
   Genes: WP_045669413.1 or WP_045672135.1 or WP_045672175.1 or WP_082083658.1

96. UDPglucose 6-dehydrogenase (UDPGD), EC 1.1.1.22
   H2O + 2 NAD+ + UDPglucose => 3 H+ + 2 NADH + UDP-D-glucuronate  (cytosol)
   Genes: WP_045669405.1 or WP_045671145.1

97. Glutamine-fructose-6-phosphate transaminase (GF6PTA), EC 2.6.1.16
   D-Fructose 6-phosphate + L-Glutamine => D-Glucosamine 6-phosphate + L-Glutamate  (cytosol)
   Genes: WP_045670747.1

98. Phosphoglucosamine mutase (PGAMT), EC 5.4.2.10
   D-Glucosamine 1-phosphate <=> D-Glucosamine 6-phosphate  (cytosol)
   Genes: WP_045670746.1

99. Glutamate racemase (GLUR), EC 5.1.1.3
   D-Glutamate <=> L-Glutamate  (cytosol)
   Genes: WP_045668845.1

100. Mannose-1-phosphate guanylyltransferase (GDP) (MAN1PT2), EC 2.7.7.22
   GDP + H+ + D-Mannose 1-phosphate => GDP-D-mannose + Phosphate  (cytosol)
   Genes: WP_045670032.1 or WP_082083707.1

101. Murein D,D-carboxypeptidase (murein5p3p) (periplasm) (MDDCP5ex), EC 3.4.16.4
   H2O + Two linked disacharide pentapeptide and tripeptide murein units (uncrosslinked, middle of chain) => D-Alanine + Two linked disacharide tetrapeptide and tripeptide murein units (uncrosslinked, middle of chain)  (extracellular space)
   Genes: WP_082084130.1

102. Myo-inositol 1-phosphatase (MI1PP), EC 3.1.3.25
   H2O + 1D-myo-Inositol 1-phosphate => Myo-Inositol + Phosphate  (cytosol)
   Genes: WP_045669481.1

103. Undecaprenyl-diphosphatase (UDCPDP)
   H2O + Undecaprenyl diphosphate => H+ + Phosphate + Undecaprenyl phosphate  (cytosol)
   Genes: WP_045672111.1

104. Undecaprenol-phosphate galactosephosphotransferase (UDCPGT)
   2 H+ + Undecaprenyl phosphate + UDPgalactose => UMP + Undecaprenyl diphosphate galactose  (cytosol)

105. Undecaprenyl phosphate transport (external to cytoplasm) (UDCPPtexi)
   Undecaprenyl phosphate [extracellular space] => Undecaprenyl phosphate [cytosol]